Organism: Lujinxingia litoralis. Proteins placed by automatic annotation (unreviewed entries).

Member: 3-hydroxyacyl-CoA dehydrogenase (EC 1.1.1.35). Genes: DL240_08425 (A0A328C7W5), fadJ (DL240_10660, A0A328C8P9)
  a (3S)-3-hydroxyacyl-CoA + NAD(+) = a 3-oxoacyl-CoA + NADH + H(+) [RHEA:22432]
Other members. Genes: DL240_06690 (A0A328CA21)

Pathway: fatty acid beta-oxidation (lipid metabolism) in Lujinxingia litoralis.
